A KEGG organism pathway
Organism: Clostridium pasteurianum DSM 525 = ATCC 6013 (Prokaryotes > Bacteria > Clostridia > Clostridium)
Genes are placed on KEGG's reference pathway by orthology. The organism may not use every step.

[Reactions]
  L-Aspartate => 4-Phospho-L-aspartate. ATP + L-Aspartate <=> ADP + 4-Phospho-L-aspartate (R00480, EC 2.7.2.4). Catalysed by aspartate kinase: CPAST_c01040, lysC (CPAST_c12320), dapG (CPAST_c32920).
  Sulfate => Adenylyl sulfate. ATP + Sulfate <=> Diphosphate + Adenylyl sulfate (R00529, EC 2.7.7.4). Catalysed by bifunctional enzyme CysN/CysC: cysNC (CPAST_c35200); sulfate adenylyltransferase subunit 2: cysD (CPAST_c35210).
  Pyruvate + L-Aspartate 4-semialdehyde => (2S,4S)-4-Hydroxy-2,3,4,5-tetrahydrodipicolinate. L-Aspartate 4-semialdehyde + Pyruvate <=> (2S,4S)-4-Hydroxy-2,3,4,5-tetrahydrodipicolinate + H2O (R10147, EC 4.3.3.7). Catalysed by 4-hydroxy-tetrahydrodipicolinate synthase: dapA2 (CPAST_c08810), dapA1 (CPAST_c16590).
  (2S,4S)-4-Hydroxy-2,3,4,5-tetrahydrodipicolinate => 2,3,4,5-Tetrahydrodipicolinate. 2,3,4,5-Tetrahydrodipicolinate + NAD+ + H2O <=> (2S,4S)-4-Hydroxy-2,3,4,5-tetrahydrodipicolinate + NADH + H+ (R04198, EC 1.17.1.8). Catalysed by 4-hydroxy-tetrahydrodipicolinate reductase: dapB (CPAST_c16580).
  (2S,4S)-4-Hydroxy-2,3,4,5-tetrahydrodipicolinate => 2,3,4,5-Tetrahydrodipicolinate. 2,3,4,5-Tetrahydrodipicolinate + NADP+ + H2O <=> (2S,4S)-4-Hydroxy-2,3,4,5-tetrahydrodipicolinate + NADPH + H+ (R04199, EC 1.17.1.8). Catalysed by 4-hydroxy-tetrahydrodipicolinate reductase: dapB.

[Other genes on the map]
  asd (CPAST_c39050): aspartate-semialdehyde dehydrogenase [K00133; EC 1.2.1.11]

The pathway described above: Monobactam biosynthesis - Clostridium pasteurianum DSM 525 = ATCC 6013
KEGG pathway cpae00261
Class: Metabolism > Biosynthesis of other secondary metabolites
